L-isoleucine biosynthesis in Pseudomonas moraviensis

Class: Amino-acid biosynthesis. Proteins placed by automatic annotation (unreviewed entries).

Sub-pathway: 2-oxobutanoate from L-threonine
Step 1 of 1: threonine ammonia-lyase (EC 4.3.1.19). Genes: ilvA (CKQ80_15400, A0A2A2PMI4), ilvA (CKQ80_26925, A0A2A2PU78)
  L-threonine = 2-oxobutanoate + NH4(+) [RHEA:22108]

Sub-pathway: L-isoleucine from 2-oxobutanoate
Step 1 of 4: acetolactate synthase (EC 2.2.1.6). Genes: CKQ80_18755 (A0A2A2PNU4), ilvB (CKQ80_18750, A0A2A2PTW2)
  2 pyruvate + H(+) = (2S)-2-acetolactate + CO2 [RHEA:25249]
Step 2 of 4: ketol-acid reductoisomerase (NADP(+)) (EC 1.1.1.86); ketol-acid reductoisomerase [NAD(P)(+)] (EC 1.1.1.383). Genes: ilvC (CKQ80_18760, A0A2A2PNQ0)
  (2R)-2,3-dihydroxy-3-methylbutanoate + NADP(+) = (2S)-2-acetolactate + NADPH + H(+) [RHEA:22068]
  (2R,3R)-2,3-dihydroxy-3-methylpentanoate + NADP(+) = (S)-2-ethyl-2-hydroxy-3-oxobutanoate + NADPH + H(+) [RHEA:13493]
Step 3 of 4: dihydroxy-acid dehydratase (EC 4.2.1.9). Genes: ilvD (CKQ80_15510, A0A2A2PMK2)
  (2R,3R)-2,3-dihydroxy-3-methylpentanoate = (S)-3-methyl-2-oxopentanoate + H2O [RHEA:27694]
  (2R)-2,3-dihydroxy-3-methylbutanoate = 3-methyl-2-oxobutanoate + H2O [RHEA:24809]
Step 4 of 4: branched-chain-amino-acid transaminase (EC 2.6.1.42). Genes: CKQ80_25415 (A0A2A2PS74)
  L-valine + 2-oxoglutarate = 3-methyl-2-oxobutanoate + L-glutamate [RHEA:24813]
  L-leucine + 2-oxoglutarate = 4-methyl-2-oxopentanoate + L-glutamate [RHEA:18321]
  L-isoleucine + 2-oxoglutarate = (S)-3-methyl-2-oxopentanoate + L-glutamate [RHEA:24801]
